Organism: Sporisorium scitamineum. Proteins placed by automatic annotation (unreviewed entries).

Member: succinate-semialdehyde dehydrogenase (NAD(+)) (EC 1.2.1.24); succinate-semialdehyde dehydrogenase [NAD(P)(+)] (EC 1.2.1.16); succinate-semialdehyde dehydrogenase (NADP(+)) (EC 1.2.1.79). Genes: SSCI72900.1 (A0A0F7SDK2)
  succinate semialdehyde + NAD(+) + H2O = succinate + NADH + 2 H(+) [RHEA:13217]
  succinate semialdehyde + NADP(+) + H2O = succinate + NADPH + 2 H(+) [RHEA:13213]

Pathway: 4-aminobutanoate degradation (amino-acid degradation) in Sporisorium scitamineum.
